Organism: Mus musculus (translated from human by orthology)
Modification: phosphorylation

Substrates and sites (the sources may list a subunit or partner of the modifying enzyme):
1. Myl12a: Thr19 [REACH, Sparser, dbPTM; PMID 11815633, 23790394, 29046396, 17924679, 19690332]
2. Myl12b: Thr19 [HPRD, PhosphoSite, REACH, RLIMS-P, SIGNOR, Sparser, dbPTM; PMID 1178183, 12429016, 15096528, 24983477, 26334100, 27643564, 33234690, 11942626, 15946647]; Ser20 [HPRD, PhosphoSite, REACH, RLIMS-P, SIGNOR, Sparser, dbPTM; PMID 1178183, 15096528, 16460276, 22120626, 24983477, 26334100, 27643564, 27735862, 33234690, 11942626, 12429016, 15946647]
3. Myl2: Ser15 [PhosphoSite, REACH; PMID 22120626]
4. Myl9: Thr19 [HPRD, PhosphoSite, REACH, SIGNOR, Sparser, dbPTM, phosphoELM; PMID 19851336, 26334100, 27643564, 29567090, 11942626, 17287340, 18669648, 21457715]; Ser20 [HPRD, PhosphoSite, SIGNOR, Sparser, phosphoELM; PMID 19851336, 26334100, 27643564, 27735862]

Enzyme: Mylk
Protein name: Myosin light chain kinase, smooth muscle